EMBL GEMs Planktomarina temperata RCA23: Glycerophospholipid metabolism
Organism: Planktomarina temperata RCA23
115 reactions and 14 genes.
The model file names no subsystems; reactions are grouped by the subsystem or pathway that their identifiers have in BiGG, VMH, KEGG or MetaCyc, so a group may be only a fragment of its pathway.

1. 2-acyl-glycerophospho-ethanolamine acyltransferase (n-C14:0) (2AGPEAT140)
   2-Acyl-sn-glycero-3-phosphoethanolamine (n-C14:0) + ATP + Tetradecanoate (n-C14:0) => AMP + Phosphatidylethanolamine (ditetradecanoyl, n-C14:0) + Diphosphate  (cytosol)

2. 2-acyl-glycerophospho-ethanolamine acyltransferase (n-C18:1) (2AGPEAT181)
   2-Acyl-sn-glycero-3-phosphoethanolamine (n-C18:1) + ATP + Octadecenoate (n-C18:1) => AMP + Phosphatidylethanolamine (dioctadec-11-enoyl, n-C18:1) + Diphosphate  (cytosol)

3. Acyl-(acyl carrier protein):phosphate acyltransferase (C12:0) (ACPPAT120)
   Dodecanoyl-ACP (n-C12:0ACP) + H+ + Phosphate => Acyl carrier protein + Dodecanoly-phosphate (n-C12:0)  (cytosol)
   Genes: WP_081870936.1 or (QST88_RS00365 and WP_081870936.1)

4. Acyl-phosphate:glycerol-3-phosphate acyltransferase (C12:0) (APG3PAT120)
   Dodecanoly-phosphate (n-C12:0) + Glycerol 3-phosphate => 1-dodecanoyl-sn-glycerol 3-phosphate + H+ + Phosphate  (cytosol)
   Genes: WP_044048991.1

5. 1-tetradecanoyl-sn-glycerol 3-phosphate O-acyltransferase (n-C12:0) (AGPAT120), EC 2.3.1.51
   1-dodecanoyl-sn-glycerol 3-phosphate + Dodecanoyl-ACP (n-C12:0ACP) => Acyl carrier protein + 1,2-didodecanoyl-sn-glycerol 3-phosphate  (cytosol)
   Genes: WP_044049635.1

6. CDP-diacylglycerol synthetase (n-C12:0) (DASYN120), EC 2.7.7.41
   CTP + H+ + 1,2-didodecanoyl-sn-glycerol 3-phosphate => CDP-1,2-didodecanoylglycerol + Diphosphate  (cytosol)
   Genes: WP_044049830.1

7. Phosphatidylglycerol synthase (n-C12:0) (PGSA120), EC 2.7.8.5
   CDP-1,2-didodecanoylglycerol + Glycerol 3-phosphate => CMP + H+ + Phosphatidylglycerophosphate (didodecanoyl, n-C12:0)  (cytosol)
   Genes: pgsA

8. Phosphatidylglycerol phosphate phosphatase (n-C14:0) (PGPP120), EC 3.1.3.27
   H2O + Phosphatidylglycerophosphate (didodecanoyl, n-C12:0) => Phosphatidylglycerol (didodecanoyl, n-C12:0) + Phosphate  (cytosol)
   Genes: WP_044049874.1

9. Phosphatidylserine syntase (n-C12:0) (PSSA120), EC 2.7.8.8
   CDP-1,2-didodecanoylglycerol + L-Serine => CMP + H+ + Phosphatidylserine (didodecanoyl, n-C12:0)  (cytosol)

10. Phosphatidylserine decarboxylase (n-C12:0) (PSD120), EC 4.1.1.65
   H+ + Phosphatidylserine (didodecanoyl, n-C12:0) => CO2 + Phosphatidylethanolamine (didodecanoyl, n-C12:0)  (cytosol)

11. Acyl-(acyl carrier protein):phosphate acyltransferase (C14:0) (ACPPAT140)
   H+ + Myristoyl-ACP (n-C14:0ACP) + Phosphate => Acyl carrier protein + Tetradecanoyl-phosphate (n-C14:0)  (cytosol)
   Genes: WP_081870936.1 or (QST88_RS00365 and WP_081870936.1)

12. Acyl-phosphate:glycerol-3-phosphate acyltransferase (C14:0) (APG3PAT140)
   Glycerol 3-phosphate + Tetradecanoyl-phosphate (n-C14:0) => 1-tetradecanoyl-sn-glycerol 3-phosphate + H+ + Phosphate  (cytosol)
   Genes: WP_044048991.1

13. 1-tetradecanoyl-sn-glycerol 3-phosphate O-acyltransferase (n-C14:0) (AGPAT140), EC 2.3.1.51
   1-tetradecanoyl-sn-glycerol 3-phosphate + Myristoyl-ACP (n-C14:0ACP) => Acyl carrier protein + 1,2-ditetradecanoyl-sn-glycerol 3-phosphate  (cytosol)

14. CDP-diacylglycerol synthetase (n-C14:0) (DASYN140), EC 2.7.7.41
   CTP + H+ + 1,2-ditetradecanoyl-sn-glycerol 3-phosphate => CDP-1,2-ditetradecanoylglycerol + Diphosphate  (cytosol)
   Genes: WP_044049830.1

15. Phosphatidylglycerol synthase (n-C14:0) (PGSA140)
   CDP-1,2-ditetradecanoylglycerol + Glycerol 3-phosphate => CMP + H+ + Phosphatidylglycerophosphate (ditetradecanoyl, n-C14:0)  (cytosol)
   Genes: pgsA

16. Phosphatidylglycerol phosphate phosphatase (n-C14:0) (PGPP140)
   H2O + Phosphatidylglycerophosphate (ditetradecanoyl, n-C14:0) => Phosphatidylglycerol (ditetradecanoyl, n-C14:0) + Phosphate  (cytosol)
   Genes: WP_044049874.1

17. Acyl-(acyl carrier protein):phosphate acyltransferase (C14:1) (ACPPAT141)
   H+ + Phosphate + Cis-tetradec-7-enoyl-[acyl-carrier protein] (n-C14:1) => Acyl carrier protein + Tetradecanoyl-phosphate (n-C14:1)  (cytosol)
   Genes: WP_081870936.1 or (QST88_RS00365 and WP_081870936.1)

18. Acyl-phosphate:glycerol-3-phosphate acyltransferase (C14:1) (APG3PAT141)
   Glycerol 3-phosphate + Tetradecanoyl-phosphate (n-C14:1) => 1-tetradec-7-enoyl-sn-glycerol 3-phosphate + H+ + Phosphate  (cytosol)
   Genes: WP_044048991.1

19. 1-tetradec-7-enoyl-sn-glycerol 3-phosphate O-acyltransferase (n-C14:1) (AGPAT141), EC 2.3.1.51
   1-tetradec-7-enoyl-sn-glycerol 3-phosphate + Cis-tetradec-7-enoyl-[acyl-carrier protein] (n-C14:1) => Acyl carrier protein + 1,2-ditetradec-7-enoyl-sn-glycerol 3-phosphate  (cytosol)

20. CDP-diacylglycerol synthetase (n-C14:1) (DASYN141), EC 2.7.7.41
   CTP + H+ + 1,2-ditetradec-7-enoyl-sn-glycerol 3-phosphate => CDP-1,2-ditetradec-7-enoylglycerol + Diphosphate  (cytosol)
   Genes: WP_044049830.1

21. Phosphatidylglycerol synthase (n-C14:1) (PGSA141)
   CDP-1,2-ditetradec-7-enoylglycerol + Glycerol 3-phosphate => CMP + H+ + Phosphatidylglycerophosphate (ditetradec-7-enoyl, n-C14:1)  (cytosol)
   Genes: pgsA

22. Phosphatidylglycerol phosphate phosphatase (n-C14:1) (PGPP141)
   H2O + Phosphatidylglycerophosphate (ditetradec-7-enoyl, n-C14:1) => Phosphatidylglycerol (ditetradec-7-enoyl, n-C14:1) + Phosphate  (cytosol)
   Genes: WP_044049874.1

23. Phosphatidylserine syntase (n-C14:1) (PSSA141)
   CDP-1,2-ditetradec-7-enoylglycerol + L-Serine => CMP + H+ + Phosphatidylserine (ditetradec-7-enoyl, n-C14:1)  (cytosol)

24. Phosphatidylserine decarboxylase (n-C14:1) (PSD141)
   H+ + Phosphatidylserine (ditetradec-7-enoyl, n-C14:1) => CO2 + Phosphatidylethanolamine (ditetradec-7-enoyl, n-C14:1)  (cytosol)

25. Acyl-(acyl carrier protein):phosphate acyltransferase (C16:0) (ACPPAT160)
   H+ + Palmitoyl-ACP (n-C16:0ACP) + Phosphate => Acyl carrier protein + Hexadecanoyl-phosphate (n-C16:0)  (cytosol)
   Genes: WP_081870936.1 or (QST88_RS00365 and WP_081870936.1)

26. Acyl-phosphate:glycerol-3-phosphate acyltransferase (C16:0) (APG3PAT160)
   Glycerol 3-phosphate + Hexadecanoyl-phosphate (n-C16:0) => 1-hexadecanoyl-sn-glycerol 3-phosphate + H+ + Phosphate  (cytosol)
   Genes: WP_044048991.1

27. 1-hexadecanoyl-sn-glycerol 3-phosphate O-acyltransferase (n-C16:0) (AGPAT160), EC 2.3.1.51
   1-hexadecanoyl-sn-glycerol 3-phosphate + Palmitoyl-ACP (n-C16:0ACP) => Acyl carrier protein + 1,2-dihexadecanoyl-sn-glycerol 3-phosphate  (cytosol)
   Genes: WP_044049635.1

28. CDP-diacylglycerol synthetase (n-C16:0) (DASYN160), EC 2.7.7.41
   CTP + H+ + 1,2-dihexadecanoyl-sn-glycerol 3-phosphate => CDP-1,2-dihexadecanoylglycerol + Diphosphate  (cytosol)
   Genes: WP_044049830.1

29. Phosphatidylglycerol synthase (n-C16:0) (PGSA160), EC 2.7.8.5
   CDP-1,2-dihexadecanoylglycerol + Glycerol 3-phosphate => CMP + H+ + Phosphatidylglycerophosphate (dihexadecanoyl, n-C16:0)  (cytosol)
   Genes: pgsA

30. Phosphatidylglycerol phosphate phosphatase (n-C16:0) (PGPP160), EC 3.1.3.27
   H2O + Phosphatidylglycerophosphate (dihexadecanoyl, n-C16:0) => Phosphatidylglycerol (dihexadecanoyl, n-C16:0) + Phosphate  (cytosol)
   Genes: WP_044049874.1

31. Phosphatidylserine syntase (n-C16:0) (PSSA160), EC 2.7.8.8
   CDP-1,2-dihexadecanoylglycerol + L-Serine => CMP + H+ + Phosphatidylserine (dihexadecanoyl, n-C16:0)  (cytosol)
   Genes: WP_044050374.1

32. Phosphatidylserine decarboxylase (n-C16:0) (PSD160), EC 4.1.1.65
   H+ + Phosphatidylserine (dihexadecanoyl, n-C16:0) => CO2 + Phosphatidylethanolamine (dihexadecanoyl, n-C16:0)  (cytosol)
   Genes: WP_044050372.1

33. Acyl-(acyl carrier protein):phosphate acyltransferase (C16:1) (ACPPAT161)
   H+ + Cis-hexadec-9-enoyl-[acyl-carrier protein] (n-C16:1) + Phosphate => Acyl carrier protein + Hexadecanoyl-phosphate (n-C16:1)  (cytosol)
   Genes: WP_081870936.1 or (QST88_RS00365 and WP_081870936.1)

34. Acyl-phosphate:glycerol-3-phosphate acyltransferase (C16:1) (APG3PAT161)
   Glycerol 3-phosphate + Hexadecanoyl-phosphate (n-C16:1) => 1-hexadec-9-enoyl-sn-glycerol 3-phosphate + H+ + Phosphate  (cytosol)
   Genes: WP_044048991.1

35. 1-hexadec-7-enoyl-sn-glycerol 3-phosphate O-acyltransferase (n-C16:1) (AGPAT161), EC 2.3.1.51
   1-hexadec-9-enoyl-sn-glycerol 3-phosphate + Cis-hexadec-9-enoyl-[acyl-carrier protein] (n-C16:1) => Acyl carrier protein + 1,2-dihexadec-9-enoyl-sn-glycerol 3-phosphate  (cytosol)
   Genes: WP_044049635.1

36. CDP-diacylglycerol synthetase (n-C16:1) (DASYN161), EC 2.7.7.41
   CTP + H+ + 1,2-dihexadec-9-enoyl-sn-glycerol 3-phosphate => CDP-1,2-dihexadec-9-enoylglycerol + Diphosphate  (cytosol)
   Genes: WP_044049830.1

37. Phosphatidylglycerol synthase (n-C16:1) (PGSA161), EC 2.7.8.5
   CDP-1,2-dihexadec-9-enoylglycerol + Glycerol 3-phosphate => CMP + H+ + Phosphatidylglycerophosphate (dihexadec-9-enoyl, n-C16:1)  (cytosol)
   Genes: pgsA

38. Phosphatidylglycerol phosphate phosphatase (n-C16:1) (PGPP161), EC 3.1.3.27
   H2O + Phosphatidylglycerophosphate (dihexadec-9-enoyl, n-C16:1) => Phosphatidylglycerol (dihexadec-9-enoyl, n-C16:1) + Phosphate  (cytosol)
   Genes: WP_044049874.1

39. Phosphatidylserine syntase (n-C16:1) (PSSA161), EC 2.7.8.8
   CDP-1,2-dihexadec-9-enoylglycerol + L-Serine => CMP + H+ + Phosphatidylserine (dihexadec-9-enoyl, n-C16:1)  (cytosol)

40. Phosphatidylserine decarboxylase (n-C16:1) (PSD161), EC 4.1.1.65
   H+ + Phosphatidylserine (dihexadec-9-enoyl, n-C16:1) => CO2 + Phosphatidylethanolamine (dihexadec-9enoyl, n-C16:1)  (cytosol)

41. Acyl-(acyl carrier protein):phosphate acyltransferase (C18:0) (ACPPAT180)
   H+ + Octadecanoyl-ACP (n-C18:0ACP) + Phosphate => Acyl carrier protein + Octadecanoyl-phosphate (n-C18:0)  (cytosol)
   Genes: WP_081870936.1 or (QST88_RS00365 and WP_081870936.1)

42. Acyl-phosphate:glycerol-3-phosphate acyltransferase (C18:0) (APG3PAT180)
   Glycerol 3-phosphate + Octadecanoyl-phosphate (n-C18:0) => 1-octadecanoyl-sn-glycerol 3-phosphate + H+ + Phosphate  (cytosol)
   Genes: WP_044048991.1

43. 1-octadecanoyl-sn-glycerol 3-phosphate O-acyltransferase (n-C18:0) (AGPAT180), EC 2.3.1.51
   1-octadecanoyl-sn-glycerol 3-phosphate + Octadecanoyl-ACP (n-C18:0ACP) => Acyl carrier protein + 1,2-dioctadecanoyl-sn-glycerol 3-phosphate  (cytosol)
   Genes: WP_044049635.1

44. CDP-diacylglycerol synthetase (n-C18:0) (DASYN180), EC 2.7.7.41
   CTP + H+ + 1,2-dioctadecanoyl-sn-glycerol 3-phosphate => CDP-1,2-dioctadecanoylglycerol + Diphosphate  (cytosol)
   Genes: WP_044049830.1

45. Phosphatidylglycerol synthase (n-C18:0) (PGSA180), EC 2.7.8.5
   CDP-1,2-dioctadecanoylglycerol + Glycerol 3-phosphate => CMP + H+ + Phosphatidylglycerophosphate (dioctadecanoyl, n-C18:0)  (cytosol)
   Genes: pgsA

46. Phosphatidylglycerol phosphate phosphatase (n-C18:0) (PGPP180), EC 3.1.3.27
   H2O + Phosphatidylglycerophosphate (dioctadecanoyl, n-C18:0) => Phosphatidylglycerol (dioctadecanoyl, n-C18:0) + Phosphate  (cytosol)
   Genes: WP_044049874.1

47. Phosphatidylserine syntase (n-C18:0) (PSSA180), EC 2.7.8.8
   CDP-1,2-dioctadecanoylglycerol + L-Serine => CMP + H+ + Phosphatidylserine (dioctadecanoyl, n-C18:0)  (cytosol)
   Genes: WP_044050374.1

48. Phosphatidylserine decarboxylase (n-C18:0) (PSD180), EC 4.1.1.65
   H+ + Phosphatidylserine (dioctadecanoyl, n-C18:0) => CO2 + Phosphatidylethanolamine (dioctadecanoyl, n-C18:0)  (cytosol)
   Genes: WP_044050372.1

49. Acyl-(acyl carrier protein):phosphate acyltransferase (C18:1) (ACPPAT181)
   H+ + Cis-octadec-11-enoyl-[acyl-carrier protein] (n-C18:1) + Phosphate => Acyl carrier protein + Octadecanoyl-phosphate (n-C18:1)  (cytosol)
   Genes: WP_081870936.1 or (QST88_RS00365 and WP_081870936.1)

50. Acyl-phosphate:glycerol-3-phosphate acyltransferase (C18:1) (APG3PAT181)
   Glycerol 3-phosphate + Octadecanoyl-phosphate (n-C18:1) => 1-octadec-11-enoyl-sn-glycerol 3-phosphate + H+ + Phosphate  (cytosol)
   Genes: WP_044048991.1

51. 1-octadec-7-enoyl-sn-glycerol 3-phosphate O-acyltransferase (n-C18:1) (AGPAT181), EC 2.3.1.51
   1-octadec-11-enoyl-sn-glycerol 3-phosphate + Cis-octadec-11-enoyl-[acyl-carrier protein] (n-C18:1) => Acyl carrier protein + 1,2-dioctadec-11-enoyl-sn-glycerol 3-phosphate  (cytosol)
   Genes: WP_044049635.1

52. CDP-diacylglycerol synthetase (n-C18:1) (DASYN181), EC 2.7.7.41
   CTP + H+ + 1,2-dioctadec-11-enoyl-sn-glycerol 3-phosphate => CDP-1,2-dioctadec-11-enoylglycerol + Diphosphate  (cytosol)
   Genes: WP_044049830.1

53. Phosphatidylglycerol synthase (n-C18:1) (PGSA181), EC 2.7.8.5
   CDP-1,2-dioctadec-11-enoylglycerol + Glycerol 3-phosphate => CMP + H+ + Phosphatidylglycerophosphate (dioctadec-11-enoyl, n-C18:1)  (cytosol)
   Genes: pgsA

54. Phosphatidylglycerol phosphate phosphatase (n-C18:1) (PGPP181), EC 3.1.3.27
   H2O + Phosphatidylglycerophosphate (dioctadec-11-enoyl, n-C18:1) => Phosphatidylglycerol (dioctadec-11-enoyl, n-C18:1) + Phosphate  (cytosol)
   Genes: WP_044049874.1

55. Glycerophosphodiester phosphodiesterase (Glycerophosphocholine) (GPDDA1), EC 3.1.4.46
   Sn-Glycero-3-phosphocholine + H2O => Choline + Glycerol 3-phosphate + H+  (cytosol)
   Genes: WP_044050454.1

56. Glycerol-3-phosphate acyltransferase (C12:0) (G3PAT120), EC 2.3.1.15
   Dodecanoyl-ACP (n-C12:0ACP) + Glycerol 3-phosphate => 1-dodecanoyl-sn-glycerol 3-phosphate + Acyl carrier protein  (cytosol)
   Genes: WP_044049317.1

57. Glycerol-3-phosphate acyltransferase (C16:0) (G3PAT160), EC 2.3.1.15
   Glycerol 3-phosphate + Palmitoyl-ACP (n-C16:0ACP) => 1-hexadecanoyl-sn-glycerol 3-phosphate + Acyl carrier protein  (cytosol)
   Genes: WP_044049317.1

58. Glycerol-3-phosphate acyltransferase (C16:1) (G3PAT161), EC 2.3.1.15
   Glycerol 3-phosphate + Cis-hexadec-9-enoyl-[acyl-carrier protein] (n-C16:1) => 1-hexadec-9-enoyl-sn-glycerol 3-phosphate + Acyl carrier protein  (cytosol)
   Genes: WP_044049317.1

59. Glycerol-3-phosphate acyltransferase (C18:0) (G3PAT180), EC 2.3.1.15
   Glycerol 3-phosphate + Octadecanoyl-ACP (n-C18:0ACP) => 1-octadecanoyl-sn-glycerol 3-phosphate + Acyl carrier protein  (cytosol)
   Genes: WP_044049317.1

60. Glycerol-3-phosphate acyltransferase (C18:1) (G3PAT181), EC 2.3.1.15
   Glycerol 3-phosphate + Cis-octadec-11-enoyl-[acyl-carrier protein] (n-C18:1) => 1-octadec-11-enoyl-sn-glycerol 3-phosphate + Acyl carrier protein  (cytosol)
   Genes: WP_044049317.1

61. Glycerol-3-phosphate dehydrogenase (NAD) (G3PD1), EC 1.1.1.94
   Glycerol 3-phosphate + NAD+ <=> Dihydroxyacetone phosphate + H+ + NADH  (cytosol)
   Genes: WP_044050994.1

62. Glycerophosphodiester phosphodiesterase (Glycerophosphoserine) (GPDDA3), EC 3.1.4.46
   Glycerophosphoserine + H2O => Glycerol 3-phosphate + H+ + L-Serine  (cytosol)
   Genes: WP_044050454.1

63. Glycerophosphodiester phosphodiesterase (Glycerophosphoglycerol) (GPDDA4), EC 3.1.4.46
   Glycerophosphoglycerol + H2O => Glycerol + Glycerol 3-phosphate + H+  (cytosol)
   Genes: WP_044050454.1

64. Glycerophosphodiester phosphodiesterase (Glycerophosphoinositol) (GPDDA5), EC 3.1.4.44
   Sn-Glycero-3-phospho-1-inositol + H2O => Glycerol 3-phosphate + H+ + Myo-Inositol  (cytosol)
   Genes: WP_044050454.1

65. Lysophospholipase L2 (2-acylglycerophosphoethanolamine, n-C14:1) (LPLIPAL2E141)
   2-Acyl-sn-glycero-3-phosphoethanolamine (n-C14:1) + H2O => Sn-Glycero-3-phosphoethanolamine + H+ + Tetradecenoate (n-C14:1)  (cytosol)
   Genes: WP_044049386.1

66. Glycerophosphodiester phosphodiesterase (Glycerophosphoethanolamine) (GPDDA2), EC 3.1.4.46
   Sn-Glycero-3-phosphoethanolamine + H2O => Ethanolamine + Glycerol 3-phosphate + H+  (cytosol)
   Genes: WP_044050454.1

67. 2-acyl-glycerophospho-ethanolamine acyltransferase (n-C14:1) (2AGPEAT141)
   2-Acyl-sn-glycero-3-phosphoethanolamine (n-C14:1) + ATP + Tetradecenoate (n-C14:1) => AMP + Phosphatidylethanolamine (ditetradec-7-enoyl, n-C14:1) + Diphosphate  (cytosol)

68. Lysophospholipase L2 (2-acylglycerophosphoethanolamine, n-C16:0) (LPLIPAL2E160), EC 3.1.1.5
   2-Acyl-sn-glycero-3-phosphoethanolamine (n-C16:0) + H2O => Sn-Glycero-3-phosphoethanolamine + H+ + Hexadecanoate (n-C16:0)  (cytosol)
   Genes: WP_044049386.1

69. Lysophospholipase L2 (2-acylglycerophosphoethanolamine, n-C18:0) (LPLIPAL2E180), EC 3.1.1.5
   2-Acyl-sn-glycero-3-phosphoethanolamine (n-C18:0) + H2O => Sn-Glycero-3-phosphoethanolamine + H+ + Octadecanoate (n-C18:0)  (cytosol)
   Genes: WP_044049386.1

70. Phosphatidylglycerol phosphate phosphatase (periplasm, n-C14:0) (PGPP120pp), EC 3.1.3.27
   H2O + Phosphatidylglycerophosphate (didodecanoyl, n-C12:0) => Phosphatidylglycerol (didodecanoyl, n-C12:0) + Phosphate  (periplasm)
   Genes: WP_044049874.1

71. Phospholipase A2 (phosphatidylglycerol, n-C12:0) (periplasm) (PLIPA2G120pp)
   H2O + Phosphatidylglycerol (didodecanoyl, n-C12:0) => 1-Acyl-sn-glycero-3-phosphoglycerol (n-C12:0) + Dodecanoate (n-C12:0) + H+  (periplasm)

72. Lysophospholipase L1 (2-acylglycerophosphoglycerol, n-C12:0) (periplasm) (LPLIPAL1G120pp)
   1-Acyl-sn-glycero-3-phosphoglycerol (n-C12:0) + H2O => Dodecanoate (n-C12:0) + Glycerophosphoglycerol + H+  (periplasm)
   Genes: QST88_RS06690

73. Phosphatidylglycerol phosphate phosphatase (periplasm, n-C14:0) (PGPP140pp)
   H2O + Phosphatidylglycerophosphate (ditetradecanoyl, n-C14:0) => Phosphatidylglycerol (ditetradecanoyl, n-C14:0) + Phosphate  (periplasm)
   Genes: WP_044049874.1

74. Phospholipase A2 (phosphatidylglycerol, n-C14:0) (periplasm) (PLIPA2G140pp)
   H2O + Phosphatidylglycerol (ditetradecanoyl, n-C14:0) => 1-Acyl-sn-glycero-3-phosphoglycerol (n-C14:0) + H+ + Tetradecanoate (n-C14:0)  (periplasm)

75. Lysophospholipase L1 (2-acylglycerophosphoglycerol, n-C14:0) (periplasm) (LPLIPAL1G140pp)
   1-Acyl-sn-glycero-3-phosphoglycerol (n-C14:0) + H2O => Glycerophosphoglycerol + H+ + Tetradecanoate (n-C14:0)  (periplasm)
   Genes: QST88_RS06690

76. Phosphatidylglycerol phosphate phosphatase (periplasm, n-C14:1) (PGPP141pp)
   H2O + Phosphatidylglycerophosphate (ditetradec-7-enoyl, n-C14:1) => Phosphatidylglycerol (ditetradec-7-enoyl, n-C14:1) + Phosphate  (periplasm)
   Genes: WP_044049874.1

77. Phospholipase A2 (phosphatidylglycerol, n-C14:1) (periplasm) (PLIPA2G141pp)
   H2O + Phosphatidylglycerol (ditetradec-7-enoyl, n-C14:1) => 1-Acyl-sn-glycero-3-phosphoglycerol (n-C14:1) + H+ + Tetradecenoate (n-C14:1)  (periplasm)

78. Lysophospholipase L1 (2-acylglycerophosphoglycerol, n-C14:1) (periplasm) (LPLIPAL1G141pp)
   1-Acyl-sn-glycero-3-phosphoglycerol (n-C14:1) + H2O => Glycerophosphoglycerol + H+ + Tetradecenoate (n-C14:1)  (periplasm)
   Genes: QST88_RS06690

79. Phosphatidylglycerol phosphate phosphatase (periplasm, n-C16:0) (PGPP160pp), EC 3.1.3.27
   H2O + Phosphatidylglycerophosphate (dihexadecanoyl, n-C16:0) => Phosphatidylglycerol (dihexadecanoyl, n-C16:0) + Phosphate  (periplasm)
   Genes: WP_044049874.1

80. Phospholipase A2 (phosphatidylglycerol, n-C16:0) (periplasm) (PLIPA2G160pp)
   H2O + Phosphatidylglycerol (dihexadecanoyl, n-C16:0) => 1-Acyl-sn-glycero-3-phosphoglycerol (n-C16:0) + H+ + Hexadecanoate (n-C16:0)  (periplasm)

81. Lysophospholipase L1 (2-acylglycerophosphoglycerol, n-C16:0) (periplasm) (LPLIPAL1G160pp)
   1-Acyl-sn-glycero-3-phosphoglycerol (n-C16:0) + H2O => Glycerophosphoglycerol + H+ + Hexadecanoate (n-C16:0)  (periplasm)
   Genes: QST88_RS06690

82. Phosphatidylglycerol phosphate phosphatase (periplasm, n-C16:1) (PGPP161pp), EC 3.1.3.27
   H2O + Phosphatidylglycerophosphate (dihexadec-9-enoyl, n-C16:1) => Phosphatidylglycerol (dihexadec-9-enoyl, n-C16:1) + Phosphate  (periplasm)
   Genes: WP_044049874.1

83. Phospholipase A2 (phosphatidylglycerol, n-C16:1) (periplasm) (PLIPA2G161pp)
   H2O + Phosphatidylglycerol (dihexadec-9-enoyl, n-C16:1) => 1-Acyl-sn-glycero-3-phosphoglycerol (n-C16:1) + H+ + Hexadecenoate (n-C16:1)  (periplasm)

84. Lysophospholipase L1 (2-acylglycerophosphoglycerol, n-C16:1) (periplasm) (LPLIPAL1G161pp)
   1-Acyl-sn-glycero-3-phosphoglycerol (n-C16:1) + H2O => Glycerophosphoglycerol + H+ + Hexadecenoate (n-C16:1)  (periplasm)
   Genes: QST88_RS06690

85. Phosphatidylglycerol phosphate phosphatase (periplasm, n-C18:0) (PGPP180pp), EC 3.1.3.27
   H2O + Phosphatidylglycerophosphate (dioctadecanoyl, n-C18:0) => Phosphatidylglycerol (dioctadecanoyl, n-C18:0) + Phosphate  (periplasm)
   Genes: WP_044049874.1

86. Phospholipase A2 (phosphatidylglycerol, n-C18:0) (periplasm) (PLIPA2G180pp)
   H2O + Phosphatidylglycerol (dioctadecanoyl, n-C18:0) => 1-Acyl-sn-glycero-3-phosphoglycerol (n-C18:0) + H+ + Octadecanoate (n-C18:0)  (periplasm)

87. Lysophospholipase L1 (2-acylglycerophosphoglycerol, n-C18:0) (periplasm) (LPLIPAL1G180pp)
   1-Acyl-sn-glycero-3-phosphoglycerol (n-C18:0) + H2O => Glycerophosphoglycerol + H+ + Octadecanoate (n-C18:0)  (periplasm)
   Genes: QST88_RS06690

88. Phosphatidylglycerol phosphate phosphatase (periplasm, n-C18:1) (PGPP181pp), EC 3.1.3.27
   H2O + Phosphatidylglycerophosphate (dioctadec-11-enoyl, n-C18:1) => Phosphatidylglycerol (dioctadec-11-enoyl, n-C18:1) + Phosphate  (periplasm)
   Genes: WP_044049874.1

89. Phospholipase A2 (phosphatidylglycerol, n-C18:1) (periplasm) (PLIPA2G181pp)
   H2O + Phosphatidylglycerol (dioctadec-11-enoyl, n-C18:1) => 1-Acyl-sn-glycero-3-phosphoglycerol (n-C18:1) + H+ + Octadecenoate (n-C18:1)  (periplasm)

90. Lysophospholipase L1 (2-acylglycerophosphoglycerol, n-C18:1) (periplasm) (LPLIPAL1G181pp)
   1-Acyl-sn-glycero-3-phosphoglycerol (n-C18:1) + H2O => Glycerophosphoglycerol + H+ + Octadecenoate (n-C18:1)  (periplasm)
   Genes: QST88_RS06690

91. Phospholipase A1 (phosphatidylethanolamine, n-C14:0) (periplasm) (PLIPA1E140pp)
   H2O + Phosphatidylethanolamine (ditetradecanoyl, n-C14:0) => 2-Acyl-sn-glycero-3-phosphoethanolamine (n-C14:0) + H+ + Tetradecanoate (n-C14:0)  (periplasm)

92. Phospholipase A1 (phosphatidylethanolamine, n-C14:1) (periplasm) (PLIPA1E141pp)
   H2O + Phosphatidylethanolamine (ditetradec-7-enoyl, n-C14:1) => 2-Acyl-sn-glycero-3-phosphoethanolamine (n-C14:1) + H+ + Tetradecenoate (n-C14:1)  (periplasm)

93. Phospholipase A1 (phosphatidylethanolamine, n-C18:1) (periplasm) (PLIPA1E181pp)
   H2O + Phosphatidylethanolamine (dioctadec-11-enoyl, n-C18:1) => 2-Acyl-sn-glycero-3-phosphoethanolamine (n-C18:1) + H+ + Octadecenoate (n-C18:1)  (periplasm)

94. Phospholipase A2 (phosphatidate, n-C12:0) (periplasm) (PLIPA2A120pp), EC 3.1.1.4
   H2O + 1,2-didodecanoyl-sn-glycerol 3-phosphate => 1-dodecanoyl-sn-glycerol 3-phosphate + Dodecanoate (n-C12:0) + H+  (periplasm)

95. Lysophospholipase L1 (2-acylglycerophosphotidate, n-C12:0) (periplasm) (LPLIPAL1A120pp), EC 3.1.1.5
   1-dodecanoyl-sn-glycerol 3-phosphate + H2O => Dodecanoate (n-C12:0) + Glycerol 3-phosphate + H+  (periplasm)
   Genes: QST88_RS06690

96. Phospholipase A2 (phosphatidate, n-C14:0) (periplasm) (PLIPA2A140pp), EC 3.1.1.4
   H2O + 1,2-ditetradecanoyl-sn-glycerol 3-phosphate => 1-tetradecanoyl-sn-glycerol 3-phosphate + H+ + Tetradecanoate (n-C14:0)  (periplasm)

97. Lysophospholipase L1 (2-acylglycerophosphotidate, n-C14:0) (periplasm) (LPLIPAL1A140pp), EC 3.1.1.5
   1-tetradecanoyl-sn-glycerol 3-phosphate + H2O => Glycerol 3-phosphate + H+ + Tetradecanoate (n-C14:0)  (periplasm)
   Genes: QST88_RS06690

98. Phospholipase A2 (phosphatidate, n-C14:1) (periplasm) (PLIPA2A141pp), EC 3.1.1.4
   H2O + 1,2-ditetradec-7-enoyl-sn-glycerol 3-phosphate => 1-tetradec-7-enoyl-sn-glycerol 3-phosphate + H+ + Tetradecenoate (n-C14:1)  (periplasm)

99. Lysophospholipase L1 (2-acylglycerophosphotidate, n-C14:1) (periplasm) (LPLIPAL1A141pp), EC 3.1.1.5
   1-tetradec-7-enoyl-sn-glycerol 3-phosphate + H2O => Glycerol 3-phosphate + H+ + Tetradecenoate (n-C14:1)  (periplasm)
   Genes: QST88_RS06690

100. Phospholipase A2 (phosphatidate, n-C16:0) (periplasm) (PLIPA2A160pp), EC 3.1.1.4
   H2O + 1,2-dihexadecanoyl-sn-glycerol 3-phosphate => 1-hexadecanoyl-sn-glycerol 3-phosphate + H+ + Hexadecanoate (n-C16:0)  (periplasm)

101. Lysophospholipase L1 (2-acylglycerophosphotidate, n-C16:0) (periplasm) (LPLIPAL1A160pp), EC 3.1.1.5
   1-hexadecanoyl-sn-glycerol 3-phosphate + H2O => Glycerol 3-phosphate + H+ + Hexadecanoate (n-C16:0)  (periplasm)
   Genes: QST88_RS06690

102. Phospholipase A2 (phosphatidate, n-C16:1) (periplasm) (PLIPA2A161pp)
   H2O + 1,2-dihexadec-9-enoyl-sn-glycerol 3-phosphate => 1-hexadec-9-enoyl-sn-glycerol 3-phosphate + H+ + Hexadecenoate (n-C16:1)  (periplasm)

103. Lysophospholipase L1 (2-acylglycerophosphotidate, n-C16:1) (periplasm) (LPLIPAL1A161pp)
   1-hexadec-9-enoyl-sn-glycerol 3-phosphate + H2O => Glycerol 3-phosphate + H+ + Hexadecenoate (n-C16:1)  (periplasm)
   Genes: QST88_RS06690

104. Phospholipase A2 (phosphatidate, n-C18:0) (periplasm) (PLIPA2A180pp), EC 3.1.1.4
   H2O + 1,2-dioctadecanoyl-sn-glycerol 3-phosphate => 1-octadecanoyl-sn-glycerol 3-phosphate + H+ + Octadecanoate (n-C18:0)  (periplasm)

105. Lysophospholipase L1 (2-acylglycerophosphotidate, n-C18:0) (periplasm) (LPLIPAL1A180pp), EC 3.1.1.5
   1-octadecanoyl-sn-glycerol 3-phosphate + H2O => Glycerol 3-phosphate + H+ + Octadecanoate (n-C18:0)  (periplasm)
   Genes: QST88_RS06690

106. Phospholipase A2 (phosphatidate, n-C18:1) (periplasm) (PLIPA2A181pp)
   H2O + 1,2-dioctadec-11-enoyl-sn-glycerol 3-phosphate => 1-octadec-11-enoyl-sn-glycerol 3-phosphate + H+ + Octadecenoate (n-C18:1)  (periplasm)

107. Lysophospholipase L1 (2-acylglycerophosphotidate, n-C18:1) (periplasm) (LPLIPAL1A181pp)
   1-octadec-11-enoyl-sn-glycerol 3-phosphate + H2O => Glycerol 3-phosphate + H+ + Octadecenoate (n-C18:1)  (periplasm)
   Genes: QST88_RS06690

108. Phospholipase A2 (phosphatidylethanolamine, n-C12:0) (periplasm) (PLIPA2E120pp)
   H2O + Phosphatidylethanolamine (didodecanoyl, n-C12:0) => 1-Acyl-sn-glycero-3-phosphoethanolamine (n-C12:0) + Dodecanoate (n-C12:0) + H+  (periplasm)

109. Lysophospholipase L1 (2-acylglycerophosphoethanolamine, n-C12:0) (periplasm) (LPLIPAL1E120pp)
   1-Acyl-sn-glycero-3-phosphoethanolamine (n-C12:0) + H2O => Dodecanoate (n-C12:0) + Sn-Glycero-3-phosphoethanolamine + H+  (periplasm)
   Genes: QST88_RS06690

110. Phospholipase A2 (phosphatidylethanolamine, n-C16:0) (periplasm) (PLIPA2E160pp)
   H2O + Phosphatidylethanolamine (dihexadecanoyl, n-C16:0) => 1-Acyl-sn-glycero-3-phosphoethanolamine (n-C16:0) + H+ + Hexadecanoate (n-C16:0)  (periplasm)

111. Lysophospholipase L1 (2-acylglycerophosphoethanolamine, n-C16:0) (periplasm) (LPLIPAL1E160pp)
   1-Acyl-sn-glycero-3-phosphoethanolamine (n-C16:0) + H2O => Sn-Glycero-3-phosphoethanolamine + H+ + Hexadecanoate (n-C16:0)  (periplasm)
   Genes: QST88_RS06690

112. Phospholipase A2 (phosphatidylethanolamine, n-C16:1) (periplasm) (PLIPA2E161pp)
   H2O + Phosphatidylethanolamine (dihexadec-9enoyl, n-C16:1) => 1-Acyl-sn-glycero-3-phosphoethanolamine (n-C16:1) + H+ + Hexadecenoate (n-C16:1)  (periplasm)

113. Lysophospholipase L1 (2-acylglycerophosphoethanolamine, n-C16:1) (periplasm) (LPLIPAL1E161pp)
   1-Acyl-sn-glycero-3-phosphoethanolamine (n-C16:1) + H2O => Sn-Glycero-3-phosphoethanolamine + H+ + Hexadecenoate (n-C16:1)  (periplasm)
   Genes: QST88_RS06690

114. Phospholipase A2 (phosphatidylethanolamine, n-C18:0) (periplasm) (PLIPA2E180pp)
   H2O + Phosphatidylethanolamine (dioctadecanoyl, n-C18:0) => 1-Acyl-sn-glycero-3-phosphoethanolamine (n-C18:0) + H+ + Octadecanoate (n-C18:0)  (periplasm)

115. Lysophospholipase L1 (2-acylglycerophosphoethanolamine, n-C18:0) (periplasm) (LPLIPAL1E180pp)
   1-Acyl-sn-glycero-3-phosphoethanolamine (n-C18:0) + H2O => Sn-Glycero-3-phosphoethanolamine + H+ + Octadecanoate (n-C18:0)  (periplasm)
   Genes: QST88_RS06690

Genes: WP_081870936.1, QST88_RS00365, WP_044049635.1, WP_044048991.1, WP_044049830.1, WP_044049317.1, WP_044050994.1, WP_044050454.1, QST88_RS06690, WP_044049386.1, WP_044049874.1, pgsA, WP_044050372.1, WP_044050374.1